# Protein biosynthesis > ribosome biogenesis > large ribosomal subunit (LSU) > LSU proteome > component RPL23

Organism: Oryza sativa ssp. japonica
Source: MapMan bin assignment (PLAZA 5.0)

Genes assigned to this bin (3):
- LOC4331562 (large ribosomal subunit protein uL14)
- LOC4331122 (60S ribosomal protein L23)
- LOC4348846 (large ribosomal subunit protein uL14)

Identifier: 17.1.2.1.23
Parent bin: Protein biosynthesis > ribosome biogenesis > large ribosomal subunit (LSU) > LSU proteome
